Protein homeostasis > ubiquitin-proteasome system > ubiquitin-fold protein conjugation > SUMO conjugation (sumoylation) > SUMO conjugation E2 enzyme (SCE1)
Eragrostis curvula, MapMan bin assignment (PLAZA 5.0)

Identifier: 19.2.2.2.3
Parent bin: Protein homeostasis > ubiquitin-proteasome system > ubiquitin-fold protein conjugation > SUMO conjugation (sumoylation)

Genes assigned to this bin (6):
EJB05_08212, EJB05_23603, EJB05_39602, EJB05_39603, EJB05_54882, EJB05_54883
